A KEGG organism pathway
Organism: Bradyrhizobium amphicarpaeae (Prokaryotes > Bacteria > Alphaproteobacteria > Bradyrhizobium)
The steps and any description are KEGG's general ones. This genome's genes are matched to them by orthology.

[Reactions]
Palmitoyl-CoA => Hexadecanoic acid. Palmitoyl-CoA + H2O <=> CoA + Hexadecanoic acid (R01274, EC 3.1.2.2, 3.1.2.20, 3.1.2.-). Catalysed by acyl-CoA thioesterase I: CIT40_00115; acyl-CoA thioesterase II: tesB (CIT40_32435); acyl-CoA thioesterase: CIT40_06630.
Stearoyl-CoA => Oleoyl-CoA. Stearoyl-CoA + 2 Ferrocytochrome b5 + Oxygen + 2 H+ <=> Oleoyl-CoA + 2 Ferricytochrome b5 + 2 H2O (R02222, EC 1.14.19.1). Catalysed by stearoyl-CoA desaturase (Delta-9 desaturase): CIT40_27065.
Palmitoyl-CoA => Palmitoleoyl-CoA. Palmitoyl-CoA + 2 Ferrocytochrome b5 + Oxygen + 2 H+ <=> Palmitoleoyl-CoA + 2 Ferricytochrome b5 + 2 H2O (R12173, EC 1.14.19.1). Catalysed by stearoyl-CoA desaturase (Delta-9 desaturase): CIT40_27065.

This pathway is Biosynthesis of unsaturated fatty acids - Bradyrhizobium amphicarpaeae.
KEGG pathway brq01040
Class: Metabolism > Lipid metabolism
